L-tryptophan biosynthesis in Methanobrevibacter thaueri

Class: Amino-acid biosynthesis. Proteins placed by automatic annotation (unreviewed entries).

Sub-pathway: L-tryptophan from chorismate
Step 1 of 5: anthranilate synthase (EC 4.1.3.27). Genes: trpE (MBBTH_17150, A0A315XLH5)
  chorismate + L-glutamine = anthranilate + pyruvate + L-glutamate + H(+) [RHEA:21732]
Step 2 of 5: anthranilate phosphoribosyltransferase (EC 2.4.2.18). Genes: trpD (MBBTH_17130, A0A315Y7A7)
  N-(5-phospho-beta-D-ribosyl)anthranilate + diphosphate = 5-phospho-alpha-D-ribose 1-diphosphate + anthranilate [RHEA:11768]
Step 3 of 5: phosphoribosylanthranilate isomerase (EC 5.3.1.24). Genes: trpF (MBBTH_17110, A0A315XKM7)
  N-(5-phospho-beta-D-ribosyl)anthranilate = 1-(2-carboxyphenylamino)-1-deoxy-D-ribulose 5-phosphate [RHEA:21540]
Step 4 of 5: indole-3-glycerol-phosphate synthase (EC 4.1.1.48). Genes: trpC (MBBTH_17120, A0A315XK92)
  1-(2-carboxyphenylamino)-1-deoxy-D-ribulose 5-phosphate + H(+) = (1S,2R)-1-C-(indol-3-yl)glycerol 3-phosphate + CO2 + H2O [RHEA:23476]
Step 5 of 5: tryptophan synthase (EC 4.2.1.20). Genes: trpB_2 (MBBTH_20250, A0A315XKG1), trpA (MBBTH_17090, A0A315XLP6), trpB_1 (MBBTH_17100, A0A315XNL5)
  (1S,2R)-1-C-(indol-3-yl)glycerol 3-phosphate + L-serine = D-glyceraldehyde 3-phosphate + L-tryptophan + H2O [RHEA:10532]
